Organism: Streptococcus intermedius B196. Proteins placed by automatic annotation (unreviewed entries).

Sub-pathway: L-seryl-tRNA(Sec) from L-serine and tRNA(Sec)
Step 1 of 1: serine--tRNA ligase (EC 6.1.1.11). Genes: serS (SIR_1429, T1ZG10)
  tRNA(Sec) + L-serine + ATP = L-seryl-tRNA(Sec) + AMP + diphosphate + H(+) [RHEA:42580]
  tRNA(Ser) + L-serine + ATP = L-seryl-tRNA(Ser) + AMP + diphosphate + H(+) [RHEA:12292]

Pathway: selenocysteinyl-tRNA(Sec) biosynthesis (aminoacyl-trna biosynthesis) in Streptococcus intermedius B196.
